One subsystem of EMBL GEMs Bordetella holmesii ATCC 51541, a genome-scale metabolic model of Bordetella holmesii ATCC 51541: 6 reactions and 1 gene.
The model file names no subsystems; reactions are grouped by the subsystem or pathway that their identifiers have in BiGG, VMH, KEGG or MetaCyc, so a group may be only a fragment of its pathway.

1. 4-hydroxybenzoate--coenzyme A ligase, EC 6.2.1.27
   4-Hydroxybenzoate + ATP + CoA -> AMP + Diphosphate + 4 hydroxybenoyl CoA  (cytosol)
   Genes: LK440_RS14060

2. 4-hydroxybenzoylCoA reducatse
   6 H+ + 4 hydroxybenoyl CoA + Ferredoxin (reduced form 4:2) -> H2O + Benzoyl-CoA + Ferredoxin (oxidized form 4:2)  (cytosol)

3. Benzoylsuccinyl-CoA thiolase
   CoA + 4 H+ + O-Succinylbenzoyl-CoA <-> Succinyl-CoA + Benzoyl-CoA  (cytosol)

4. Benzyl alcohol dehydrogenase, EC 1.1.1.90
   NAD+ + Benzyl alcohol <-> H+ + NADH + Benzaldehyde  (cytosol)

5. Benzaldehyde dehydrogenase, EC 1.2.1.29
   H2O + NAD+ + Benzaldehyde -> 2 H+ + NADH + Benzoate  (cytosol)

6. Benzoate CoA ligase, EC 6.2.1.25
   ATP + CoA + 4 H+ + Benzoate -> AMP + Diphosphate + Benzoyl-CoA  (cytosol)
   Genes: LK440_RS14060

Subsystem: Aromatic Compound degradation